Regulon: Traes_3AS_88AAED4BB targets (part 2 of 2)
Species: Triticum aestivum
Database: PlantRegMap

Genes with the motif in their promoter, continued:
Traes_1DS_8E47FF386 Traes_2BL_5FD0F5883 Traes_1BL_F922038DF Traes_2DL_914B34302 Traes_2DS_3F6900775 Traes_7AL_5C96AEC7F Traes_2AL_1C8ACDBAC TRAES3BF031600010CFD_g Traes_6DS_186AD71E4 TRAES3BF116200010CFD_g Traes_6AL_9B90880D5 Traes_4AL_0F0612B29 Traes_3B_253238DD5 EPlTAEG00000001079 TRAES3BF091000030CFD_g Traes_6AS_2C9326B44 Traes_7BL_CA93D0FC1 Traes_4DL_A2012EA68 TRAES3BF016000030CFD_g TRAES3BF087100040CFD_g Traes_2BL_89C78D2DA Traes_4DS_374DADA2A EPlTAEG00000007233 Traes_3AL_C384925BF Traes_4AL_E8C519202
Traes_2AL_BD680548F EPlTAEG00000005071 Traes_2BL_67DEF8040 Traes_5AS_D8DA980DA Traes_3DL_483C63ED9 Traes_5BL_BE31542D6 Traes_5DL_DEAD02939 Traes_3AL_3395D52D9 Traes_5BL_EDA6C077E Traes_5BL_97E563E6B Traes_4BS_D6B31E676 EPlTAEG00000004601 EPlTAEG00000009494 Traes_7BL_79DA76E6C Traes_3AS_498FA9734 Traes_5AL_6DA3E0A67 Traes_4AS_C19AB3A1A Traes_5BS_C2ECA1414 Traes_5BL_BABD1DBF1 EPlTAEG00000005504 Traes_3AL_B9EDE61D1 Traes_5BS_9FE1E88B8 TRAES3BF026100030CFD_g Traes_6DL_14F4067BA TRAES3BF181300010CFD_g
Traes_2DS_D55319741 Traes_4AL_3C35261D2 Traes_4DL_8366E4C88 TRAES3BF050800100CFD_g Traes_2DL_29D81C76B Traes_3DL_7DB2979A9 Traes_5DL_6A69A8075 Traes_6AL_8DB7678BC TRAES3BF136000090CFD_g Traes_7DL_23E42FB00 Traes_2BS_F118753CB Traes_2AL_E25E6DC7F Traes_4DL_3E4AD3406 Traes_6AL_A9CF22002 Traes_6AL_842E10085 Traes_6AL_0B4D77B49 Traes_4BS_47D724CC1 Traes_2AS_9729791C8 Traes_4AL_BDDA9E30C Traes_7AS_84409CD21 Traes_7BL_EDF18EF3C TRAES3BF026200170CFD_g Traes_5BS_4AEB33C26 Traes_4AL_9B60B9843 EPlTAEG00000008246
Traes_3AL_805BC83D8 Traes_2BS_CB79BAFB1 Traes_1DL_81D66DA6D Traes_4AL_CF4795AF7 Traes_5BL_024067656 Traes_1BL_50723B2C8 Traes_5DS_581B4DB50 Traes_1DL_19BB7096F Traes_7DL_0D9D56EC9 TRAES3BF032000090CFD_g Traes_3AS_11871046C Traes_6DL_90CA61E04 EPlTAEG00000007334 Traes_6DL_AD82AB661 TRAES3BF062200030CFD_g Traes_1AL_AC2AC18A0 Traes_4AL_80883D0EB Traes_2DL_55A36AA24 Traes_1DL_7F4438BF5 Traes_5BS_5B3B2C39A Traes_6DL_1422A0481 Traes_4BS_A05D3DC53 Traes_1DL_6B98104FD Traes_2AL_A16EC1B9E Traes_5BL_5575E0FE7
Traes_1AS_ECE644985 Traes_4DL_8B0CB76BC Traes_2BL_302CFFC26 Traes_4BS_F5534777D EPlTAEG00000003517 Traes_7AS_7D84AE46E Traes_4BL_1F7EA23DE EPlTAEG00000001805 Traes_6AL_B906C6F9A Traes_2BS_F01C39DD2 TRAES3BF118100010CFD_g Traes_7AL_BAE1025EB TRAES3BF035000010CFD_g Traes_5DL_C12A18354 Traes_5BL_7B8B34C59 Traes_2BL_60577DBAE1 Traes_6AL_920563984 Traes_3AS_87FD5DDAB EPlTAEG00000000247 Traes_4AL_205E88570 TRAES3BF049800190CFD_g Traes_3AS_F5D3E0CC5 Traes_6DL_B03FAFDA0 Traes_5DS_BE567D7F1 Traes_3AS_16C7E333C
Traes_7DS_5DBF1BD6C EPlTAEG00000007800 Traes_2AL_C345ED501 Traes_1DL_52160A969 TRAES3BF110100070CFD_g Traes_7DL_4CB08F0CE Traes_2AS_D32D110AF Traes_1DS_8A0836BFF Traes_4BL_8D705AD7D Traes_6AL_44E8714DC Traes_5BS_B919DD5ED TRAES3BF007300400CFD_g Traes_1AS_7ABBF2B8D Traes_2AL_2C4D43BDD Traes_6AL_03120E908 Traes_5DL_21A71B15B Traes_7BL_3D3CBC07D TRAES3BF186900030CFD_g Traes_7DS_02539EB3B Traes_7DL_3EEE3944F EPlTAEG00000003509 Traes_2BL_E34E61A30 Traes_1BS_05BD11ABE Traes_4AL_92BADF254 Traes_5AL_BEDEC21E2
Traes_5BL_D4724C881 Traes_7DL_EAB06993F Traes_4DS_A091B052F Traes_2AL_6FC0F441E Traes_5BL_9B6C7511B Traes_7BS_93A86D7A11 Traes_5BL_7CCF44DFE Traes_2AL_30A6C41B0 Traes_4DL_A0FB58F7A Traes_6DL_EAE6E3AC11 Traes_2BL_187B00903 Traes_6AS_BE1BED843 Traes_5DL_BA9A7E510 Traes_7DS_EE936B910 Traes_5DS_8D9B4DE61 Traes_5BL_2A5FEB59F1 Traes_4BL_F6E488148 Traes_5BL_BBFA6D506 Traes_4AL_7C6CAB5FF Traes_2DL_E1D16B3C9 Traes_1BL_39AE9ED1C Traes_2AL_761C1E7A3 Traes_1BL_72B62E498 Traes_3B_C3CA8A407 Traes_3DL_A8387380C
Traes_1DS_503504E89 Traes_5BL_0AD832CC2 Traes_4BS_52E8A2788 Traes_7DL_2C70F034C TRAES3BF024600090CFD_g Traes_4BS_5EC01BC81 Traes_2AL_104945FD6 Traes_7DL_ED22288C5 Traes_2AL_E5616F78B EPlTAEG00000007654 Traes_4BL_0DDC835B8 Traes_2BL_9C663D4DF Traes_1AL_B4D156915 Traes_2BL_F7A3C3775 Traes_2DS_B9D014DE1 Traes_2AL_590A9CD7A EPlTAEG00000008437 EPlTAEG00000001249 Traes_5BL_BB8D76E7B Traes_7BL_65036A04D Traes_1AL_B2B72D235 Traes_6BS_F567031A4 Traes_2AS_B86B0EF8C Traes_5DS_EA0298870 Traes_2BS_CA4347B40
Traes_4AL_7A49D265B EPlTAEG00000000159 Traes_5DS_968399481 Traes_5BL_88FA5246A EPlTAEG00000008001 Traes_7DL_95B12DA9A Traes_7DS_22F41BDA7 TRAES3BF278100140CFD_g Traes_4BS_40CE9F1E9 EPlTAEG00000005988 Traes_5DS_DCEAF6CC8 Traes_6BS_BCFF12E80 Traes_4AS_3D8DC14E4 Traes_4AL_445A910EB Traes_4AL_0ECB4D7B1 EPlTAEG00000004854 EPlTAEG00000005107 EPlTAEG00000006634 Traes_2AS_06C8A967F Traes_6AS_8B3740C56 Traes_1AS_AAC8F7A54 Traes_2BS_886B93A5C Traes_3DS_5DF8F6485 Traes_5AS_192881E5D EPlTAEG00000007488
Traes_6BS_780B196CE Traes_4AS_CFFD00B86 TRAES3BF115600280CFD_g Traes_1AL_20886CABD Traes_5BL_870054D56 EPlTAEG00000004074 Traes_3DL_574C546E8 Traes_7AS_8DB7678BC Traes_2BL_5570BDC83 Traes_4BS_8AB6A37D0 Traes_6DS_39D78B2B5 Traes_5AL_D9A4DFF71 EPlTAEG00000008259 Traes_2BS_1C316734A Traes_5BS_520702625 TRAES3BF010800070CFD_g Traes_2BL_B0DA0AF08 Traes_2BS_FEF4BCA61 Traes_6BL_E9622C21E Traes_6BS_520702625 Traes_1BL_325A2C8C0 Traes_5BL_120687B56 Traes_1BL_6F0F704B0 Traes_2BL_96F12BAE2 Traes_2BL_8DB7678BC
Traes_4BL_FE8B8ABC4 Traes_3AS_48FDCD285 Traes_5BL_7022275D1 Traes_1BL_5ED9A20B31 Traes_5DL_BFD22B015 TRAES3BF090000010CFD_g Traes_5BL_4CA786976 TRAES3BF014700040CFD_g Traes_2DS_F48F4CA0F Traes_5BL_C25DDBC29 Traes_7DS_A558EA678 Traes_5BS_FB4778751 EPlTAEG00000003570 Traes_5AL_8F1BDED97 Traes_4AS_3773FB7EF EPlTAEG00000005940 Traes_2AL_CD70832D3 Traes_4AL_E1802724D Traes_1BL_ED3E8E5A3 Traes_4AL_7C855931B Traes_5DL_D3AA8B440 Traes_2AL_FE11B55BA Traes_4AS_8A5A525A5 EPlTAEG00000001946 TRAES3BF064500040CFD_g
Traes_4AL_972343835 Traes_1BL_606BB5741 Traes_2DS_00E5C6128 Traes_4AL_C1663E48F Traes_5AL_44F47A620 Traes_5DS_4F484BF12 Traes_4DL_C7741C638 EPlTAEG00000004631 Traes_7DL_57A298CC2 EPlTAEG00000007390 Traes_4DS_2EA7002F2 Traes_4AS_6B13DB8D8 EPlTAEG00000004248 Traes_1BL_9611CF539 TRAES3BF278100130CFD_g Traes_1AL_F5534777D Traes_1BS_B52288482 EPlTAEG00000008777 Traes_2DS_F5534777D TRAES3BF044000070CFD_TG Traes_6BS_89B173535 Traes_7AS_E9BD9FD94 Traes_4DL_1A67E5A11 Traes_5BL_AA5D6018A Traes_2BS_0FBFC9127
EPlTAEG00000007089 Traes_3DL_D65E3B0D2 Traes_5AL_32C87EDAF Traes_5DL_671C4C13A TRAES3BF013000090CFD_g TRAES3BF072400340CFD_g Traes_2AS_64BCCAA8B Traes_7DL_295E0878C Traes_3DS_2EA183FC3 EPlTAEG00000002408 Traes_4BS_5F9A1C103 Traes_6BL_5C3036661 Traes_2AL_3525D321A Traes_2DL_491C32D75 EPlTAEG00000007146 TRAES3BF110900020CFD_g Traes_5BL_B984B56DC Traes_1DS_D38529766 Traes_1DL_3619D1875 Traes_6DS_91AFBD070 EPlTAEG00000005737 Traes_2DL_0A586B8EB EPlTAEG00000000391 Traes_6DS_130295817 EPlTAEG00000007649
Traes_4DL_61FDD4D19 Traes_5BL_8BEF09C2C Traes_2DL_2CD927FDA Traes_6BL_B435296EA Traes_3AL_ED221E42D Traes_3DL_8AAFB7B06 Traes_5BL_EF4C578F2 Traes_1AS_566DFF387 Traes_1DL_2924CDAC1 Traes_3B_00BC1B4F6 EPlTAEG00000003398 Traes_2DS_598E7D3BE Traes_3DL_ADD4503D0 Traes_6DS_4B92712B4 Traes_2AL_62914022B Traes_1AS_C13D5234F Traes_2BL_3CC5F7EA6 Traes_3AL_61D8E92DB EPlTAEG00000006842 EPlTAEG00000009429 Traes_2BS_765115A79 Traes_7BS_7B9874752 TRAES3BF079900050CFD_g Traes_7AL_B6140CC4C Traes_6BL_C0AD8A875
Traes_1AL_A37D78764 Traes_2BL_316434127 Traes_4BL_71257BF9C TRAES3BF052800010CFD_g EPlTAEG00000001338 EPlTAEG00000001031 Traes_2DL_7894656ED Traes_2DS_2AB5A68AF Traes_2AS_5F9FFE3E6 Traes_6AS_F7C50B3FF Traes_5DL_96CF2E239 Traes_5BS_42D5FFC02 TRAES3BF136700020CFD_g Traes_5BL_881B53ED0 Traes_4AL_DFFEABB2B Traes_3AL_7B1110AB4 Traes_4BL_09FC713DC Traes_1DS_8DB7678BC TRAES3BF027700120CFD_g Traes_6DS_D1221DAEC EPlTAEG00000001568 Traes_5AL_B29B81FCF Traes_5AS_66A2504D7 Traes_4BS_A772DDBD7 EPlTAEG00000006289
Traes_2BS_5A01F0B2E Traes_5AL_F5534777D TRAES3BF060400090CFD_g Traes_2BL_2BD84B85F TRAES3BF077200030CFD_g Traes_6DL_65C77E3BA Traes_6DL_D1C9CE275 Traes_2DS_F100D8868 Traes_6AL_1114326DB Traes_4DL_C5DE1CCFB Traes_6DL_788E0C8CE Traes_4AS_9167F0163 TRAES3BF270500100CFD_g EPlTAEG00000004225 Traes_3DL_421F6D2AB Traes_4DL_8ACB43847 Traes_2DL_87BC2E82B Traes_5DS_5C8D3789B Traes_5DL_01914CDDD Traes_4AS_52EB860E7 Traes_2AS_DACE53B24 Traes_3DS_3E7C2C4DE Traes_4DL_A460F5816 Traes_3DL_3855A187A Traes_7AL_60577DBAE
Traes_5BL_47F837F66 Traes_4BL_1A996E4B5 Traes_2AL_41E5C6AC9 Traes_3DL_CA803F9CA Traes_2DL_2F30E5DC8 TRAES3BF002600140CFD_g Traes_2DS_2B31E631C Traes_2AL_6EE01D4C2 Traes_5BL_9748993EC1 Traes_7AL_554BB7138 Traes_2BL_7B9673A80 Traes_6AS_47F4AF32D Traes_2BL_3BEFDDAA1 Traes_4BS_CC747C5CF Traes_7BL_E430ED5C8 Traes_7AS_024CDF920 Traes_5AL_37D1F4150 EPlTAEG00000009035 Traes_5AS_271BC252B Traes_4DS_88CAB85BF Traes_2DS_260F0CAEF EPlTAEG00000007118 Traes_3DL_69D6914C4 Traes_2DS_8AFC93EF9 EPlTAEG00000008127
Traes_6AL_0DD6A624F Traes_5BL_66CC17728 EPlTAEG00000008257 Traes_5DL_F89F21E65 EPlTAEG00000006259 Traes_6AL_27E51A742 TRAES3BF033900040CFD_g Traes_7DS_31EE89717 EPlTAEG00000004820 Traes_4BL_1A59E90E2 Traes_1DS_2D5F6035E Traes_7DS_BC1C0F9B3 Traes_2BL_3FA1FCFC7 Traes_1AL_C8591FD90 TRAES3BF024700120CFD_g Traes_3AL_486437804 Traes_5DL_2DA7710CE TRAES3BF050800290CFD_g TRAES3BF073300010CFD_g Traes_6DS_948258DD9 Traes_2DS_6973E2FF5 TRAES3BF018900100CFD_g Traes_3DL_CB7760E7B Traes_4BS_37CDC944F Traes_6BS_EC337C730
Traes_5BL_9774FCB1A Traes_5AL_F2173EB1E Traes_3AL_078057859 Traes_1AL_3AA06DD91 Traes_1DL_994340412 EPlTAEG00000001268 Traes_1BL_DA830A07B Traes_6BL_B4072DF11 Traes_2BL_FB2313D91 Traes_7AS_06F4121F8 Traes_1AS_AEEC8D740 Traes_7AL_96B58B349 Traes_6DL_841304DCB Traes_6BS_0FA160F34 EPlTAEG00000005419 Traes_2AS_007D8F7BD Traes_1BL_79DD08BE8 Traes_4BS_34E44A827 Traes_2BS_BA3E89879 Traes_4BS_500933268 Traes_4AL_77913718B Traes_2DS_1B8934289 Traes_7AL_D0C817957 Traes_6DL_436C56DBB Traes_2DS_F7D244C5A
Traes_2DL_1676068FB Traes_7DL_C6E39F5ED Traes_6DL_B0D123480 Traes_7DL_387BCF1E8 Traes_6AL_3C96C6BAD Traes_6AS_1AD0AADC0 Traes_2BL_595AE83E0 Traes_7BL_70F07C889 Traes_7AS_87D068627 Traes_1DS_309F807A1 EPlTAEG00000005237 Traes_7DL_96775548A Traes_2DL_25A725EB9 EPlTAEG00000007308 EPlTAEG00000002099 TRAES3BF060500020CFD_g Traes_3AL_2A2EDCD51 Traes_5DL_B410E2EBA Traes_3DS_7F7F46D4B Traes_7BL_A49105E19 TRAES3BF127300040CFD_g Traes_2AL_D1A266D6F Traes_6AL_DDE12F8D0 Traes_4DS_AFC036295 Traes_6DL_3DD3D50F3
EPlTAEG00000003375 Traes_5DL_8D3243357 Traes_1DL_4828E6737 Traes_2BL_C2E7D2B9D Traes_1BL_55F7A8D5B Traes_3DS_CC24E075F EPlTAEG00000002206 Traes_5AL_CA3BDA28B Traes_1DS_789E43A29 Traes_4BL_E9D7F2B00 TRAES3BF223600010CFD_g EPlTAEG00000009334 Traes_6AL_250912967 Traes_7AL_2A96412C6 Traes_2BL_F89F00A2C Traes_6BS_21574D556 Traes_5BL_E8E506F82 Traes_6AL_1E147D8C3 Traes_5AS_178725FAF Traes_5BL_0EC4788EF Traes_4AL_5D9EE68E4 Traes_4BL_8D52C046B Traes_3AL_52942689B Traes_4AL_A1A9045D1 Traes_1AS_682A666AE
Traes_3DL_6324D70F2 EPlTAEG00000005452 Traes_4AL_DB796F1F1 Traes_6DL_1587FE2A3 Traes_3DL_A27F3A7AC Traes_4BL_39E80EB81 Traes_2AL_DEFFD724C Traes_1AS_DD43CEBFC Traes_5BL_C2D7E637F Traes_4DL_78B0D9BEC TRAES3BF009400010CFD_g Traes_2AS_E1C5E1CF3 EPlTAEG00000002053 Traes_3AL_9EFDF544B Traes_2DS_E8C9559CD Traes_6BL_72B902318 Traes_6AS_24C6E88D9 Traes_7DS_170849DCA1 Traes_3AL_2AB5C0751 EPlTAEG00000008369 TRAES3BF177200040CFD_g Traes_5BS_242B8923E Traes_1AS_E77FF40DB Traes_5AS_F5534777D Traes_2BL_7BFBA8CBF
Traes_4AS_E8C519202 Traes_6BL_E184FA5D4 Traes_2DL_2E5B5D06B EPlTAEG00000002400 Traes_4DL_F9992D35E EPlTAEG00000004584 Traes_2AL_2D31C0347 EPlTAEG00000004067 Traes_2AL_21B3DBBDC Traes_7BS_F2F622CD8 TRAES3BF087200010CFD_g Traes_2AL_898D652B9 Traes_4BL_21D048992 EPlTAEG00000008697 Traes_6BL_028068EFA EPlTAEG00000000478 Traes_1DL_14F4067BA Traes_7BS_B613C2089 Traes_6DS_F5534777D Traes_3AL_8F194B409 Traes_1BS_FAA4F328E Traes_5DL_E01F0780C Traes_5DS_175CE0B1C Traes_3AS_6706B4CCE Traes_6BL_3A8F4AC47
Traes_5AL_3D428847B Traes_2DS_832C9A739 Traes_4DS_EB3F07DB7 Traes_1BL_EEE547F72 Traes_6DS_D5C607D6F Traes_7AS_86503531A TRAES3BF026900040CFD_g Traes_3B_B45547912 Traes_7BL_F76133C09 Traes_4AL_DF2454E0F Traes_2AL_236251E71 Traes_3AL_ADEEAF36F Traes_3DS_0EDE59C8F Traes_1BL_1AC47C44C Traes_4DL_DE6DC06EB Traes_4AL_28E188BF9 Traes_2AS_17046D640 Traes_2DS_B2BE54C63 Traes_2DS_03EDE3DBC Traes_4DS_E4D772840 Traes_5AL_38E2FD8C5 Traes_5DL_7DB3B9A14 Traes_5AL_8DB7678BC1 Traes_2BL_0CB50EA27 Traes_1BS_37301509F
Traes_4BS_6BEE72C38 Traes_4BL_A81042412 Traes_1DL_595FE1760 Traes_1AL_9097027B6 Traes_3DL_0DABCB66E EPlTAEG00000004977 TRAES3BF002600070CFD_g Traes_4AL_E784B2E35 TRAES3BF081400020CFD_g Traes_7BL_105BCB420 Traes_2BL_6097FE67E Traes_3DS_18A009EE7 Traes_6BL_5ED9D6DEF Traes_3AL_F36A7C211 Traes_2DS_1BA7B8A2C EPlTAEG00000008921 Traes_5DS_50513AB5E Traes_5DL_223D601F3 EPlTAEG00000006363 Traes_5DS_3E08041DC Traes_2DS_50072D545 Traes_5BS_86C1C9A9F TRAES3BF043600120CFD_g Traes_3DS_60577DBAE EPlTAEG00000007943
Traes_3DL_0C2F92299 Traes_5BS_2DCF599D7 Traes_5AL_BADD52A9A Traes_1BS_3B3922571 Traes_3DS_272BCEE75 Traes_4DL_140E30C0C Traes_4BL_3B919C814 Traes_4AS_AC5F94816 Traes_4DL_B1F10AE15 EPlTAEG00000009719 Traes_4AS_85117AA8B Traes_2AL_F23B75BCB Traes_1DL_E6F139376 TRAES3BF007300170CFD_g EPlTAEG00000007560 Traes_2DS_23399C098 Traes_2BL_4540BA60B Traes_5AS_E44C1587C EPlTAEG00000004565 Traes_2BL_E7C8AB88E Traes_5DL_A1959AD3A Traes_7DS_E56741EE5 Traes_4BL_BE1977CA0 Traes_1AL_5F778FAAB Traes_3AS_A06BE8350
Traes_7DS_AFD45A1BD Traes_1AS_658AB4BB1 EPlTAEG00000010061 Traes_7DL_77A6A7FBF Traes_3DS_5040DA4CF Traes_2DL_5EF73D728 Traes_6DL_C6E63ED1C TRAES3BF168100010CFD_g Traes_7DS_F0C3BC9B5 Traes_7DL_DE178FDB4 EPlTAEG00000008605 Traes_3B_B455479121 EPlTAEG00000005789 Traes_4AL_90B80CAC5 Traes_2AL_25AB78DA6 TRAES3BF023000010CFD_g Traes_6DS_A879508C3 Traes_5AL_FADCCFF23 Traes_3AL_967A62E24 Traes_7DL_D54D54535 Traes_2AL_3F3117458 Traes_4BS_B58193247 TRAES3BF093200220CFD_g Traes_6DL_F5534777D EPlTAEG00000004452
Traes_5BL_37BCDC940 Traes_2AS_455BD2CA1 Traes_5BL_42354E8D4 Traes_5DS_619491C04 Traes_4DS_60577DBAE Traes_4BS_F98239B7E Traes_7BL_D3BB88ECD Traes_1BL_8900A54F7 Traes_7BL_99DA0B45F Traes_5BL_46DAD7F2E TRAES3BF027700010CFD_g Traes_2BL_08B2723A8 Traes_4DL_FAC46A15C Traes_2BS_360437C18 Traes_1AS_43907074D Traes_6BS_E41797761 Traes_5BS_4D9778250 Traes_7BS_A2AD63659 Traes_5DL_A998B335B Traes_2DL_BA1B746DF TRAES3BF010600020CFD_g Traes_5BL_6AE018DAB Traes_4DS_6C0D59DCD Traes_2AS_FAB03580F Traes_3DL_CCA15354D
Traes_7AL_84B546CFC EPlTAEG00000000780 Traes_5DL_2333E47FD Traes_5BL_A9D23D183 Traes_7BS_E337E82FB Traes_2AS_78F269789 Traes_3AS_8DB7678BC EPlTAEG00000004260 Traes_2DS_FF6F7DD4A TRAES3BF016100010CFD_g Traes_3DS_15FC87938 Traes_6DS_B792C9D1E Traes_2AS_74C2A5D1F Traes_5DL_AB1CB70B9 Traes_3DL_687C74C0F Traes_4BS_F7AE49D2E Traes_6BL_A9543F239 Traes_5BL_0E63A2987 Traes_6BS_CA8A95031 Traes_2BS_EA496C165 Traes_6BL_96A175FAF Traes_4BS_0D2EA290D Traes_4AL_FE0C5AEF4 Traes_4AL_BACA1A033 Traes_6BS_68CFC7855
Traes_1AL_D095A7D4B Traes_6AS_CEA02191C Traes_1AL_C76740616 Traes_7AL_16DE994DE Traes_1AS_EB984B8A2 TRAES3BF021600160CFD_g Traes_4AL_F1F38C9A5 Traes_4DS_598A04600 Traes_7DS_8B5CDE699 Traes_7BL_4409117A81 Traes_2BS_259A3D91A Traes_2DS_48D29820D Traes_1AS_3A3C86D64 Traes_7DL_F5534777D EPlTAEG00000000094 Traes_6DL_275FA4D5F Traes_5BL_F43BDBCB9 Traes_5DL_795A597CD TRAES3BF077500020CFD_g EPlTAEG00000010052 Traes_2DL_6211E5495 Traes_5BL_D656F236F Traes_5DS_2730135CD EPlTAEG00000002844 EPlTAEG00000000438
Traes_1AS_10C467127 EPlTAEG00000003218 EPlTAEG00000006313 Traes_5BL_0BC9BC40D EPlTAEG00000009301 Traes_2DL_B7E406AD6 Traes_2AL_D4ACA1580 TRAES3BF270500140CFD_g Traes_7DL_9423AB6A4 EPlTAEG00000005141 TRAES3BF057800060CFD_g TRAES3BF060500220CFD_g Traes_1AL_B3C4E79BC EPlTAEG00000003912 Traes_4AL_860317227 Traes_7AS_B63D7BB2A Traes_4DS_1FEA099C6 Traes_1AS_F5534777D Traes_2AL_5181F4D1F Traes_2BL_B83678E52 Traes_5BL_3ACB1AF68 Traes_2BL_6D568EAF1 Traes_2DS_B443712BC Traes_4BL_BF6E8B5D6 Traes_1BL_ACE9E7BF8
Traes_1AL_2F1278623 Traes_5DL_A51B486B2 Traes_1DL_263F80870 Traes_3DS_D8BE24595 Traes_7AS_2BF2F495C Traes_3B_3464A811E TRAES3BF013700060CFD_g EPlTAEG00000010152 Traes_5BS_60FAB49FB EPlTAEG00000006668 EPlTAEG00000005424 Traes_2DS_DD4078AC6 Traes_1AL_A717981EE Traes_4AL_F5534777D Traes_3B_60577DBAE1 Traes_2AL_FD35E6750 Traes_5BL_8965F0A35 TRAES3BF035200010CFD_g Traes_6AL_59DB0218A Traes_2BS_08A08402A Traes_5AL_DE8D07259 Traes_2DL_FFFBA4D42 Traes_2BL_1954BD97A Traes_3DL_45BF32B50 TRAES3BF089000100CFD_g
EPlTAEG00000002601 TRAES3BF006300070CFD_g Traes_5BL_2F6B306DD Traes_5AL_F794DA971 Traes_1BS_BB2203477 EPlTAEG00000008704 Traes_1BS_C3DA7800E Traes_5BS_FFE1F695E Traes_2AL_E25E6DC7F1 Traes_3DL_8DB7678BC Traes_7AL_8D721316C Traes_4AL_EA7F69029 EPlTAEG00000008008 Traes_5BS_90796C6CA Traes_1DS_699E8959C EPlTAEG00000006394 Traes_2BL_4DDD8C395 Traes_5BL_B39EC36F0 Traes_6BS_16D4B4B69 Traes_1AS_F98F74FCD Traes_5BL_C66D2A645 Traes_3DS_1B64765AD Traes_5DL_003CAA089 Traes_7BL_8441D575B Traes_4AL_C2A08A56A
Traes_4AL_42B8CC574 Traes_4BS_526B62D26 EPlTAEG00000005239 Traes_6AS_F0788D2C5 Traes_5DS_A9AB6377B EPlTAEG00000005942 Traes_5DL_8604EE0E3 Traes_6BL_3DA377D07 Traes_4AS_A102EB51B Traes_3DL_C0B28B652 Traes_5BL_10CC8CC2F Traes_4DS_AFE4F1440 TRAES3BF009500110CFD_g TRAES3BF274200050CFD_TG Traes_6AL_A5FB7CFA5 Traes_4DL_84B5AA764 Traes_1BS_CE840DC06 Traes_7DS_F5A240B02 TRAES3BF089600100CFD_g Traes_2DL_2D255DE4E EPlTAEG00000009736 Traes_5DS_3C586D4D6 TRAES3BF044100080CFD_TG Traes_3DS_0ACE114B8 Traes_5BL_3AF852D9A
EPlTAEG00000005473 Traes_1BS_60577DBAE Traes_1BS_6799B4072 Traes_4BL_0E455CCE8 Traes_3AS_48A21EBCE Traes_1BL_1DFC68959 EPlTAEG00000003235 Traes_5DL_DFB68E9AA1 Traes_4BS_C0973D1DA Traes_4AL_D496B8C4C Traes_2BS_61278E8A5 Traes_5BS_F9D2C42AB Traes_6BS_80FC3D540 Traes_6BL_9AE0B93C2 Traes_2AL_CB9144EC01 Traes_1AL_0FC07AEF4 Traes_3DL_ED3F70A98 Traes_2BS_60577DBAE Traes_2AS_6970DA371 Traes_5BL_13AE34978 EPlTAEG00000009583 Traes_7BL_D6BB0C6DF Traes_5DL_8DB7678BC Traes_2BS_078D29973 Traes_1AL_CF6C67E1B
Traes_2AS_60577DBAE Traes_1BS_CFF6DF7BB Traes_7AL_DBAD7FCCD Traes_1DL_60577DBAE Traes_7DL_3E33C1525 EPlTAEG00000008118 EPlTAEG00000004724 Traes_4AL_CAC1BA8FF Traes_7DL_EBDA47FAD Traes_6AS_E4D8385B0 Traes_7BL_3FD99B75C Traes_1BL_C0641E11A Traes_3AL_A635618C2 Traes_5DL_586C9942B Traes_1AS_49D9971F6 EPlTAEG00000001750 EPlTAEG00000002508 Traes_2AS_F37A49C29 Traes_3AL_72881D8A9 Traes_1BL_44BF8E3FB Traes_5BL_95738546D Traes_4AL_92F24A5B9 EPlTAEG00000001756 TRAES3BF176600020CFD_TG Traes_2AS_48652E438
Traes_2AS_0283C60EB Traes_5DL_F9F79D56D Traes_5AL_A197DB08D Traes_7AS_6D1B91322 Traes_7BL_81EDF024D Traes_2BS_4A0079A45 TRAES3BF033000060CFD_g Traes_5AS_60577DBAE Traes_7DS_60577DBAE Traes_4AS_46D587139 Traes_3AL_762B834F8 Traes_5BL_ACCC73C8B Traes_2DS_A5C644B71 Traes_1AL_589900728 Traes_4BL_14F4067BA Traes_5BS_EA45D02B62 Traes_4AS_920A1FA05 Traes_6BS_E0E44D3D8 Traes_1BS_CB3076CB7 TRAES3BF002600110CFD_g Traes_7DL_8370437C5 EPlTAEG00000001928 Traes_2DL_8D76CE47D Traes_1BS_51AEF862E Traes_6AL_EA45D02B6
Traes_7DS_9881A234E EPlTAEG00000009359 Traes_2AS_3230EF455 Traes_7DL_791AA4E04 Traes_4DL_31565A49E EPlTAEG00000008631 EPlTAEG00000004357 Traes_7BL_67132C821 Traes_4BL_F7D08B460 Traes_4AL_015A5C163 TRAES3BF090300050CFD_g Traes_5DL_12B63B72E Traes_2AL_4C18380F8 Traes_2BS_373595180 EPlTAEG00000002428 Traes_4BL_1BF247D73 Traes_4AL_C6DDF9820 Traes_1BL_7723BF17C TRAES3BF024900020CFD_g Traes_1AL_DEB3A0A18 Traes_4DS_7550B0C2D Traes_3AS_FB44FCCDA Traes_1DL_690BC8EF6 Traes_5BL_3608AAB59 Traes_2BL_C94C7EAAF
Traes_7BL_6AF703F621 Traes_1BL_297B6771A Traes_4BS_ECDA94252 Traes_5DL_DFB68E9AA Traes_3DS_BCC3E3AF9 EPlTAEG00000002935 Traes_7DS_2269C9AB5 Traes_4DS_A5BF2203B Traes_7DS_CDF069696 Traes_4DL_9813B67C5 Traes_5BL_ACB987E23 Traes_2BL_77148B8D8 EPlTAEG00000006183 Traes_4AL_46280BD97 Traes_2AS_C9553D8C2 Traes_4AL_050C73D06 Traes_5BS_45E19A65C TRAES3BF067800010CFD_TG EPlTAEG00000002864 Traes_4DL_6EBD74330 Traes_7BL_534E47BA4 Traes_7DS_F64FA7C37 Traes_4BS_534E32798 Traes_6DL_02C9D8BA3 Traes_2DS_D9FB4FD6D
Traes_4BS_4682CEE15 Traes_2BS_54C8B1C0D Traes_7BS_1AADA3F27 Traes_1BL_8DB7678BC Traes_3AS_116231946 Traes_3B_420994D45 Traes_5DL_B5FB779B3 Traes_5BL_161627D3D Traes_6DS_301445672 Traes_2DL_3194C3E3B Traes_2AL_3661130D61 Traes_4BL_E48C704F1 Traes_2BL_E053477A4 Traes_5AL_4CD803BCD Traes_4AL_2F1BCBC7D TRAES3BF073600030CFD_g TRAES3BF022500030CFD_g Traes_1AS_6DBF64866 EPlTAEG00000008533 Traes_7AL_7FE763183 Traes_6AL_78D66D6C7 Traes_2DL_17E38EAB8 Traes_4BL_CE91DFE45 Traes_1BL_BF21B0778 EPlTAEG00000000487
Traes_1AL_F4EC674B3 Traes_3AS_2F7B3D3C1 Traes_5DL_60577DBAE Traes_6AS_E26EEB6FB Traes_5AS_520702625 EPlTAEG00000001839 Traes_1BS_9248013A7 Traes_6AL_60577DBAE Traes_6AS_71FFC6817 Traes_6AS_1D831528B Traes_1AL_E667C8F02 Traes_7DL_33BB5BE33 Traes_1AL_480E5DC12 Traes_5DL_264309F34 Traes_2AL_639D9B804 Traes_1BS_0F910BD45 EPlTAEG00000000652 Traes_1BS_B3DD4EDDD Traes_5BL_2F8F8CD07 Traes_4AS_1310B28AC Traes_6DL_B3D45CAE0 Traes_6DS_3F20879F8 Traes_5DL_DBE5384A5 TRAES3BF024600100CFD_g TRAES3BF048200010CFD_g
EPlTAEG00000002430 Traes_4DS_7D8A5F90B Traes_7DL_A1EFFD36B Traes_4BL_06805E63B TRAES3BF021000040CFD_g Traes_6DL_43C028770 Traes_2BL_A89BDB407 Traes_5BL_101FFC3E8 Traes_4BS_CB66F58BB Traes_4DL_F0BE36C9D EPlTAEG00000005297 TRAES3BF035800020CFD_g Traes_2DS_11548C08B Traes_2AL_F5534777D Traes_4DL_B4CBFD6B4 Traes_4DS_F5534777D Traes_7DS_3432E98CE Traes_2DS_E10233A82 EPlTAEG00000001029 Traes_2DL_09546CF83 Traes_1AS_940FE1A96 TRAES3BF050600030CFD_g Traes_2AL_72BD39EA6 EPlTAEG00000003090 Traes_3AS_0381E1B36
Traes_3DL_60135187D Traes_3AL_3C948261B Traes_3AL_8B8B7ECBD Traes_6DL_5410C72C7 Traes_2DL_624D744E9 Traes_6DS_43902276F Traes_6DS_8D82C81DB EPlTAEG00000008500 TRAES3BF099600010CFD_g Traes_2BS_F698CECA3 Traes_2BL_757C6A37E Traes_4AS_060E22DA0 Traes_2AL_5820BAF68 Traes_4AL_8B43C140D Traes_2BL_CB34AACE4 Traes_5BL_F11003290 Traes_5BL_48682C862 Traes_6DL_A20148997 Traes_5BL_255FD7E3D Traes_3DS_F6048CD91 Traes_6BL_C041F6565 Traes_2AS_DA8406E8C Traes_5BL_A5F7D3709 Traes_7DL_271C7BED5 Traes_3DS_5AF2A72B0
Traes_5DS_73606D85A Traes_7AS_BF53B27BB Traes_1AS_A23BA47E3 EPlTAEG00000005518 Traes_1AS_AA6B839C5 EPlTAEG00000009105 Traes_3DL_463803781 EPlTAEG00000003548 Traes_7BS_5184174A9 Traes_2BL_0A8CABFE0 Traes_5BL_F0D29C797 Traes_2BL_5A62BB73D Traes_2AL_0D5FBEE5A1 EPlTAEG00000004570 Traes_6AS_B585573E3 Traes_6DL_384CFD7ED Traes_2BS_0607C235D Traes_7AS_EC75E7941 EPlTAEG00000004806 Traes_6AL_50EAEB73C Traes_4BS_5696C8458 TRAES3BF110700050CFD_g Traes_6AS_60577DBAE Traes_7AS_860ACFB35 Traes_2AS_14F4067BA
Traes_7AL_5D21C6368 Traes_7AS_C8F969B17 EPlTAEG00000002154 Traes_3AL_9CBE93D3E Traes_4BL_921204D66 Traes_4DL_8583B5942 Traes_6AS_8B33EAD19 TRAES3BF010200110CFD_g EPlTAEG00000005233 Traes_4AL_F42D25A94 Traes_7DL_1F83D8854 EPlTAEG00000003396 Traes_3DS_5C82AE380 Traes_7DL_642923CE1 Traes_4AS_EBCEE40E9 Traes_6DL_87C2CC844 Traes_1AS_D67B5B3FB Traes_7DS_6E4F20C59 Traes_4AL_AF3BE0639 Traes_4BL_C509F7002 Traes_1AL_10C806632 Traes_7DL_BE85D0CD3 Traes_5DL_B8863E2E0 TRAES3BF063800050CFD_g Traes_5DS_F5534777D
EPlTAEG00000010040 Traes_1BL_A7523182D EPlTAEG00000004470 Traes_7DS_95B66A10F Traes_2DS_8DB7678BC Traes_1AL_AFCB4BBC6 Traes_7BS_F5534777D Traes_5DL_C3B688FE2 Traes_3AL_350DFFE84 Traes_1DL_EEEB77E83 Traes_2BL_A60E22001 Traes_5DS_6D4421C33 Traes_5BS_5E8A2DA07 Traes_1AL_F4FE96E3B Traes_3AL_520702625 Traes_4BL_B4A3BF346 Traes_5DL_F8418DFFD Traes_6AS_671C24F27 Traes_3DS_C9BBB09E4 Traes_4BS_C8E3B2EFA Traes_1AL_F3CFD43EB EPlTAEG00000008809 Traes_4AL_21AB7827C Traes_6BS_05CFE1084 Traes_7DL_0DE6FF343
Traes_1DL_E95F85C8D Traes_1BS_A946C6630 Traes_4BS_CAB49F977 Traes_2BS_916295049 Traes_7BS_9B5CB62B1 Traes_7DS_755C5DE62 Traes_7AL_F60FF74CA Traes_5BS_D47AE343D Traes_5DS_9E038EFF9 Traes_6DS_1EE244304 Traes_1BL_59141668C Traes_2DS_78A6DB299 Traes_4DS_AD9285C66 Traes_3AS_51CE5A532 Traes_1BL_D5BD77BE5 Traes_6DL_461005316 Traes_5BL_AD0B83DAC EPlTAEG00000007969 Traes_6DL_45112D17D Traes_1AL_98E0B7D58 Traes_1BL_303799C7E Traes_5AL_3803F504A EPlTAEG00000009453 Traes_4DL_D2CEBCC7C1 Traes_7BL_D68369B0F
Traes_3DS_072B70FD7 Traes_7DS_4A06318C2 Traes_1AL_ED85909BE EPlTAEG00000009384 Traes_5DS_D7092F4AA Traes_3AL_1254F72F2 Traes_1AL_9A161C892 TRAES3BF091100030CFD_g Traes_4AS_37D003A63 Traes_3DL_4D4B4C19D Traes_4AL_D4CF5F4BD Traes_4DS_C68E39A7E Traes_4DL_0913AEE2D Traes_2DS_5A74709C7 Traes_2AL_6272936C5 Traes_7BS_8123C4DC1 TRAES3BF115500010CFD_g TRAES3BF065400020CFD_TG Traes_2AS_0EA2792B8 Traes_6DL_18A36EF0F Traes_7BL_8DB7678BC Traes_6BS_A7336AF2E Traes_4BS_4682CEE151 EPlTAEG00000008990 Traes_3DS_EF7DC3521
Traes_2AS_48A3F9466 EPlTAEG00000007439 Traes_4BL_C412880AE Traes_2BS_06B145442 Traes_4AL_A658D7DC6 Traes_2DS_6BF2E65C2 TRAES3BF085800030CFD_g Traes_3DL_E355EEE1C Traes_4DL_ACB0AF2DA Traes_6AL_989DD9AA1 Traes_7DL_87A7D324B EPlTAEG00000004008 TRAES3BF043600030CFD_g Traes_7BL_EDE0B195F Traes_5BL_E1E2906CE Traes_4DS_DA17BB95C TRAES3BF078500370CFD_g Traes_7DL_ACA00E6A8 EPlTAEG00000008949 Traes_5AL_5C76B79F3 Traes_1DS_E3EA37F41 Traes_6AL_28B83AFBB Traes_5BS_5775CC444 Traes_2AL_8DB7678BC EPlTAEG00000005514
Traes_7AS_BD205FACF Traes_5DL_8115D3D0D Traes_5BS_59FF95A89 Traes_3DS_10A2AC1A7 Traes_1AL_0DBA14C6C Traes_5DL_2D48BD7B0 Traes_5BL_57FAA23EE Traes_5DL_63DF8D609 Traes_5BL_928131264 Traes_7AL_87BACAD2E Traes_2BL_6C7187FFD Traes_2BS_1ABE92B8A Traes_4AL_8DB7678BC Traes_5BL_2C0496270 Traes_6AS_A0537B100 Traes_2AS_B1E630276 EPlTAEG00000007005 Traes_6BL_60577DBAE Traes_4DL_EDD7EA7FE Traes_2DS_819A60F1E EPlTAEG00000006003 EPlTAEG00000000427 Traes_2BS_23FC6D52B Traes_1DS_3459AC5FC Traes_5DL_A9B098305
Traes_2BS_C2509C703 Traes_7AL_C8B8676F6 EPlTAEG00000007917 Traes_6BS_7A39C9C72 Traes_2AL_60577DBAE Traes_1BL_B1FA57C66 Traes_7AS_34FB60073 TRAES3BF048900210CFD_g Traes_2AS_7CA3C0E73 EPlTAEG00000008414 TRAES3BF075200070CFD_g Traes_1BL_C393ED4EC EPlTAEG00000009163 Traes_3DL_A0358F8F5 Traes_6BL_DB59E0A43 Traes_1AS_CB8DC68D5 Traes_2DL_12965A54A Traes_1BL_3BD29FFFF Traes_1AS_8A91EA75B1 Traes_6AL_6652371FE Traes_3B_911D2C136 Traes_5AL_FB2F7E8AD Traes_6AL_91596C6E4 Traes_1DS_60577DBAE Traes_2BL_31BA4BD04
Traes_6AS_EEEC60A4E Traes_7BL_6EE2BAB37 Traes_4BS_14F4067BA Traes_4DL_34826BB32 Traes_5DS_9031479C6 Traes_5AS_94ACA1538 Traes_2BL_92B5311B5 Traes_6DS_7E41AE965 Traes_3DS_F163515C2 Traes_7DL_11F82DB67 Traes_7BL_86BF1D151 Traes_4DL_36DE60066 EPlTAEG00000007851 Traes_1BL_F30FD30CB Traes_4BL_60577DBAE Traes_7BL_9DF8CF57F Traes_1DL_067C04EA0 TRAES3BF024100130CFD_g Traes_5DL_A12BC4EDE Traes_7AL_E71DEEF8F Traes_1AS_788343393 Traes_2DL_ECA9B55F5 Traes_1AL_43D709979 TRAES3BF089600040CFD_g Traes_1BS_4D6268496
TRAES3BF030100020CFD_g Traes_4BL_32B32AE25 Traes_4BL_F98239B7E Traes_1AL_8DB7678BC TRAES3BF009600010CFD_g Traes_6DL_2A8CA941A
